Bacterial secretion system - Zobellia galactanivorans
KEGG pathway zga03070
Organism: Zobellia galactanivorans (Prokaryotes > Bacteria > Bacteroidota > Zobellia)
The steps and any description are KEGG's general ones. This genome's genes are matched to them by orthology.
Class: Environmental Information Processing > Membrane transport

[Genes]
  ZOBELLIA_1141: Outer membrane efflux protein [K12340]
  ZOBELLIA_1946: Outer membrane efflux protein [K12340]
  ZOBELLIA_2396: Outer membrane efflux protein [K12340]
  ZOBELLIA_3432: Outer membrane efflux protein [K12340]
  ZOBELLIA_3855: Outer membrane efflux protein [K12340]
  ZOBELLIA_4274: Outer membrane efflux protein [K12340]
  secD (ZOBELLIA_2749): Protein-export membrane protein secD [K12257]
  secG (ZOBELLIA_1160): Protein-export membrane protein secG [K03075]
  secY (ZOBELLIA_2530): Preprotein translocase, SecY subunit [K03076]
  yajC (ZOBELLIA_2845): Preprotein translocase subunit [K03210]
  oxaA (ZOBELLIA_554): Inner membrane protein oxaA [K03217]
  secA (ZOBELLIA_2942): Preprotein translocase subunit secA [K03070; EC 7.4.2.8]
  ftsY (ZOBELLIA_592): Cell division protein FtsY [K03110]
  ffh (ZOBELLIA_2569): Signal recognition particle protein (SRP) [K03106; EC 3.6.5.4]
  tatA (ZOBELLIA_1728): Sec-independent protein translocase TatA [K03116]
  tatA (ZOBELLIA_726): Sec-independent protein translocase [K03116]
  tatC (ZOBELLIA_2952): Sec-independent protein translocase [K03118]
